Roseitalea-porphyridii (paromita98/RECONSTRUCTION-OF-GENOME-SCALE-METABOLIC-MODEL): pentose phosphate pathway (oxidative branch) I
Organism: Roseitalea porphyridii
4 reactions and 1 gene.

- NADP + D-glucose-6-phosphate <-> H+ + NADPH + 6-phospho-D-glucono-1-5-lactone in the cytosol. D-glucose-6-phosphate:NADP+ 1-oxidoreductase (EC 1.1.1.49), encoded by NZ_CP036532_1_575797_574370.
- H2O + 6-phospho-D-glucono-1-5-lactone -> H+ + 6-Phospho-D-gluconate in the cytosol. 6-Phospho-D-glucono-1,5-lactone lactonohydrolase (EC 3.1.1.31), no gene assigned.
- NADP + beta-D-Glucose 6-phosphate <-> H+ + NADPH + 6-phospho-D-glucono-1-5-lactone in the cytosol. beta-D-Glucose-6-phosphate:NADP+ 1-oxoreductase (EC 1.1.1.49), encoded by NZ_CP036532_1_575797_574370.
- NADP + 6-O-phosphonato-alpha-D-glucopyranose <-> H+ + NADPH + 6-phospho-D-glucono-1-5-lactone in the cytosol. D-glucose-6-phosphate:NADP+ 1-oxidoreductase (EC 1.1.1.49), encoded by NZ_CP036532_1_575797_574370.